Organism: Triticum turgidum
Source: MapMan bin assignment (PLAZA 5.0)

Genes assigned to this bin (11):
TRITD7Av1G079240, TRITD5Bv1G154190, TRITD7Bv1G054040, TRITD7Bv1G039660, TRITD5Av1G162300, TRITD3Av1G211760, TRITD5Av1G162370, TRITD3Bv1G191380, TRITD2Bv1G165630, TRITD7Av1G062920, TRITD2Av1G202410

MapMan bin: Lipid metabolism > lipid trafficking > fatty acid export protein (FAX)
Identifier: 5.8.3
Parent bin: Lipid metabolism > lipid trafficking
